Pathway: Styrene degradation - Pyrococcus abyssi
KEGG pathway pab00643
Organism: Pyrococcus abyssi (Prokaryotes > Archaea > Methanobacteriota > Pyrococcus)
Derived from the reference map by orthology, which does not show that the pathway is active here.
Class: Metabolism > Xenobiotics biodegradation and metabolism

Reactions
Acrylamide => Acrylic acid. Acrylic acid + Ammonia <=> Acrylamide + H2O (R05551, EC 3.5.1.4). Catalysed by amidase: PAB0614.
2-Phenylacetamide => Phenylacetic acid. 2-Phenylacetamide + H2O <=> Phenylacetic acid + Ammonia (R02540, EC 3.5.1.4). Catalysed by amidase: PAB0614.
